A KEGG organism pathway
Organism: Streptococcus ferus (Prokaryotes > Bacteria > Bacilli > Streptococcus)
Derived from the reference map by orthology, which does not show that the pathway is active here.

Reaction sequence 1
1. Acetyl-[acyl-carrier protein] + Malonyl-[acyl-carrier protein] => Acetoacetyl-[acp]. Acetyl-[acyl-carrier protein] + Malonyl-[acyl-carrier protein] <=> Acetoacetyl-[acp] + CO2 + Acyl-carrier protein (R04355, EC 2.3.1.179). Catalysed by 3-oxoacyl-[acyl-carrier-protein] synthase II: fabF (NCTC12278_01541).
2. Acetoacetyl-[acp] <=> (3R)-3-Hydroxybutanoyl-[acyl-carrier protein]. (3R)-3-Hydroxybutanoyl-[acyl-carrier protein] + NADP+ <=> Acetoacetyl-[acp] + NADPH + H+ (R04533, EC 1.1.1.100). Catalysed by 3-oxoacyl-[acyl-carrier protein] reductase: fabG1 (NCTC12278_01444), fabG_1 (NCTC12278_01542).
3. (3R)-3-Hydroxybutanoyl-[acyl-carrier protein] <=> But-2-enoyl-[acyl-carrier protein]. (3R)-3-Hydroxybutanoyl-[acyl-carrier protein] <=> But-2-enoyl-[acyl-carrier protein] + H2O (R04428, EC 4.2.1.59). Catalysed by 3-hydroxyacyl-[acyl-carrier-protein] dehydratase: fabZ (NCTC12278_01539).
4. But-2-enoyl-[acyl-carrier protein] <=> Butyryl-[acp]. Butyryl-[acp] + NAD+ <=> But-2-enoyl-[acyl-carrier protein] + NADH + H+ (R04429, EC 1.3.1.9). Catalysed by enoyl-[acyl-carrier protein] reductase II: fabK (NCTC12278_01544).
5. Butyryl-[acp] + Malonyl-[acyl-carrier protein] => 3-Oxohexanoyl-[acp]. Butyryl-[acp] + Malonyl-[acyl-carrier protein] <=> 3-Oxohexanoyl-[acp] + CO2 + Acyl-carrier protein (R04952, EC 2.3.1.179). Catalysed by 3-oxoacyl-[acyl-carrier-protein] synthase II: fabF.
6. 3-Oxohexanoyl-[acp] <=> (3R)-3-Hydroxyhexanoyl-[acyl-carrier protein]. (3R)-3-Hydroxyhexanoyl-[acyl-carrier protein] + NADP+ <=> 3-Oxohexanoyl-[acp] + NADPH + H+ (R04953, EC 1.1.1.100). Catalysed by 3-oxoacyl-[acyl-carrier protein] reductase: fabG1, fabG_1.
7. (3R)-3-Hydroxyhexanoyl-[acyl-carrier protein] <=> trans-Hex-2-enoyl-[acp]. (3R)-3-Hydroxyhexanoyl-[acyl-carrier protein] <=> trans-Hex-2-enoyl-[acp] + H2O (R04954, EC 4.2.1.59). Catalysed by 3-hydroxyacyl-[acyl-carrier-protein] dehydratase: fabZ.
8. trans-Hex-2-enoyl-[acp] <=> Hexanoyl-[acp]. Hexanoyl-[acp] + NAD+ <=> trans-Hex-2-enoyl-[acp] + NADH + H+ (R04955, EC 1.3.1.9). Catalysed by enoyl-[acyl-carrier protein] reductase II: fabK.
9. Hexanoyl-[acp] + Malonyl-[acyl-carrier protein] => 3-Oxooctanoyl-[acp]. Hexanoyl-[acp] + Malonyl-[acyl-carrier protein] <=> 3-Oxooctanoyl-[acp] + CO2 + Acyl-carrier protein (R04957, EC 2.3.1.179). Catalysed by 3-oxoacyl-[acyl-carrier-protein] synthase II: fabF.
10. 3-Oxooctanoyl-[acp] <=> (3R)-3-Hydroxyoctanoyl-[acyl-carrier protein]. (3R)-3-Hydroxyoctanoyl-[acyl-carrier protein] + NADP+ <=> 3-Oxooctanoyl-[acp] + NADPH + H+ (R04536, EC 1.1.1.100). Catalysed by 3-oxoacyl-[acyl-carrier protein] reductase: fabG1, fabG_1.
11. (3R)-3-Hydroxyoctanoyl-[acyl-carrier protein] <=> trans-Oct-2-enoyl-[acp]. (3R)-3-Hydroxyoctanoyl-[acyl-carrier protein] <=> trans-Oct-2-enoyl-[acp] + H2O (R04537, EC 4.2.1.59). Catalysed by 3-hydroxyacyl-[acyl-carrier-protein] dehydratase: fabZ.
12. trans-Oct-2-enoyl-[acp] <=> Octanoyl-[acp]. Octanoyl-[acp] + NAD+ <=> trans-Oct-2-enoyl-[acp] + NADH + H+ (R04958, EC 1.3.1.9). Catalysed by enoyl-[acyl-carrier protein] reductase II: fabK.
13. Octanoyl-[acp] + Malonyl-[acyl-carrier protein] => 3-Oxodecanoyl-[acp]. Octanoyl-[acp] + Malonyl-[acyl-carrier protein] <=> 3-Oxodecanoyl-[acp] + CO2 + Acyl-carrier protein (R04960, EC 2.3.1.179). Catalysed by 3-oxoacyl-[acyl-carrier-protein] synthase II: fabF.
14. 3-Oxodecanoyl-[acp] <=> (3R)-3-Hydroxydecanoyl-[acyl-carrier protein]. (3R)-3-Hydroxydecanoyl-[acyl-carrier protein] + NADP+ <=> 3-Oxodecanoyl-[acp] + NADPH (R04534, EC 1.1.1.100). Catalysed by 3-oxoacyl-[acyl-carrier protein] reductase: fabG1, fabG_1.
15. (3R)-3-Hydroxydecanoyl-[acyl-carrier protein] <=> trans-Dec-2-enoyl-[acp]. (3R)-3-Hydroxydecanoyl-[acyl-carrier protein] <=> trans-Dec-2-enoyl-[acp] + H2O (R04535, EC 4.2.1.59). Catalysed by 3-hydroxyacyl-[acyl-carrier-protein] dehydratase: fabZ.
16. trans-Dec-2-enoyl-[acp] <=> Decanoyl-[acp]. Decanoyl-[acp] + NAD+ <=> trans-Dec-2-enoyl-[acp] + NADH + H+ (R04961, EC 1.3.1.9). Catalysed by enoyl-[acyl-carrier protein] reductase II: fabK.
17. Decanoyl-[acp] + Malonyl-[acyl-carrier protein] => 3-Oxododecanoyl-[acp]. Decanoyl-[acp] + Malonyl-[acyl-carrier protein] <=> 3-Oxododecanoyl-[acp] + CO2 + Acyl-carrier protein (R04963, EC 2.3.1.179). Catalysed by 3-oxoacyl-[acyl-carrier-protein] synthase II: fabF.
18. 3-Oxododecanoyl-[acp] <=> (3R)-3-Hydroxydodecanoyl-[acyl-carrier protein]. (3R)-3-Hydroxydodecanoyl-[acyl-carrier protein] + NADP+ <=> 3-Oxododecanoyl-[acp] + NADPH + H+ (R04964, EC 1.1.1.100). Catalysed by 3-oxoacyl-[acyl-carrier protein] reductase: fabG1, fabG_1.
19. (3R)-3-Hydroxydodecanoyl-[acyl-carrier protein] <=> trans-Dodec-2-enoyl-[acp]. (3R)-3-Hydroxydodecanoyl-[acyl-carrier protein] <=> trans-Dodec-2-enoyl-[acp] + H2O (R04965, EC 4.2.1.59). Catalysed by 3-hydroxyacyl-[acyl-carrier-protein] dehydratase: fabZ.
20. trans-Dodec-2-enoyl-[acp] <=> Dodecanoyl-[acyl-carrier protein]. Dodecanoyl-[acyl-carrier protein] + NAD+ <=> trans-Dodec-2-enoyl-[acp] + NADH + H+ (R04724, EC 1.3.1.9). Catalysed by enoyl-[acyl-carrier protein] reductase II: fabK.
21. Dodecanoyl-[acyl-carrier protein] + Malonyl-[acyl-carrier protein] => 3-Oxotetradecanoyl-[acp]. Dodecanoyl-[acyl-carrier protein] + Malonyl-[acyl-carrier protein] <=> 3-Oxotetradecanoyl-[acp] + CO2 + Acyl-carrier protein (R04726, EC 2.3.1.179). Catalysed by 3-oxoacyl-[acyl-carrier-protein] synthase II: fabF.
22. 3-Oxotetradecanoyl-[acp] <=> (3R)-3-Hydroxytetradecanoyl-[acyl-carrier protein]. (3R)-3-Hydroxytetradecanoyl-[acyl-carrier protein] + NADP+ <=> 3-Oxotetradecanoyl-[acp] + NADPH + H+ (R04566, EC 1.1.1.100). Catalysed by 3-oxoacyl-[acyl-carrier protein] reductase: fabG1, fabG_1.
23. (3R)-3-Hydroxytetradecanoyl-[acyl-carrier protein] <=> trans-Tetradec-2-enoyl-[acp]. (3R)-3-Hydroxytetradecanoyl-[acyl-carrier protein] <=> trans-Tetradec-2-enoyl-[acp] + H2O (R04568, EC 4.2.1.59). Catalysed by 3-hydroxyacyl-[acyl-carrier-protein] dehydratase: fabZ.
24. trans-Tetradec-2-enoyl-[acp] <=> Tetradecanoyl-[acp]. Tetradecanoyl-[acp] + NAD+ <=> trans-Tetradec-2-enoyl-[acp] + NADH + H+ (R04966, EC 1.3.1.9). Catalysed by enoyl-[acyl-carrier protein] reductase II: fabK.
25. Tetradecanoyl-[acp] + Malonyl-[acyl-carrier protein] => 3-Oxohexadecanoyl-[acp]. Tetradecanoyl-[acp] + Malonyl-[acyl-carrier protein] <=> 3-Oxohexadecanoyl-[acp] + CO2 + Acyl-carrier protein (R04968, EC 2.3.1.179). Catalysed by 3-oxoacyl-[acyl-carrier-protein] synthase II: fabF.
26. 3-Oxohexadecanoyl-[acp] <=> (3R)-3-Hydroxypalmitoyl-[acyl-carrier protein]. (3R)-3-Hydroxypalmitoyl-[acyl-carrier protein] + NADP+ <=> 3-Oxohexadecanoyl-[acp] + NADPH + H+ (R04543, EC 1.1.1.100). Catalysed by 3-oxoacyl-[acyl-carrier protein] reductase: fabG1, fabG_1.
27. (3R)-3-Hydroxypalmitoyl-[acyl-carrier protein] <=> trans-Hexadec-2-enoyl-[acp]. (3R)-3-Hydroxypalmitoyl-[acyl-carrier protein] <=> trans-Hexadec-2-enoyl-[acp] + H2O (R04544, EC 4.2.1.59). Catalysed by 3-hydroxyacyl-[acyl-carrier-protein] dehydratase: fabZ.
28. trans-Hexadec-2-enoyl-[acp] <=> Hexadecanoyl-[acp]. Hexadecanoyl-[acp] + NAD+ <=> trans-Hexadec-2-enoyl-[acp] + NADH + H+ (R04969, EC 1.3.1.9). Catalysed by enoyl-[acyl-carrier protein] reductase II: fabK.

Reaction sequence 2 (genes listed for only part of it)
1. Acetyl-CoA <=> Malonyl-CoA. ATP + Acetyl-CoA + HCO3- <=> ADP + Orthophosphate + Malonyl-CoA (R00742, EC 6.4.1.2). Catalysed by acetyl-CoA carboxylase, biotin carboxylase subunit: accC (NCTC12278_01538); acetyl-CoA carboxylase carboxyl transferase subunit alpha: accA (NCTC12278_01536); acetyl-CoA carboxylase carboxyl transferase subunit beta: accD (NCTC12278_01537); acetyl-CoA carboxylase biotin carboxyl carrier protein: accB (NCTC12278_01540).
2. Malonyl-CoA => Malonyl-[acyl-carrier protein]. Malonyl-CoA + Acyl-carrier protein <=> CoA + Malonyl-[acyl-carrier protein] (R01626, EC 2.3.1.39). Catalysed by [acyl-carrier-protein] S-malonyltransferase: fabD (NCTC12278_01543).
3. From the substrate of step 1: Acetyl-CoA => Acetyl-[acyl-carrier protein]. Reaction R01624. No gene is listed for this step.
4. Acetyl-[acyl-carrier protein] + Malonyl-[acyl-carrier protein] => Acetoacetyl-[acp]. Reaction R04355 (fabF), as in step 1 of reaction sequence 1.
* Alternative to steps 3-4: Acetyl-CoA + Malonyl-[acyl-carrier protein] => Acetoacetyl-[acp]. Acetyl-CoA + Malonyl-[acyl-carrier protein] <=> Acetoacetyl-[acp] + CoA + CO2 (R10707, EC 2.3.1.180). Catalysed by 3-oxoacyl-[acyl-carrier-protein] synthase III: fabH (NCTC12278_01546).

Further reactions
* Acyl-[acyl-carrier protein] + Malonyl-[acyl-carrier protein] => 3-Oxoacyl-[acyl-carrier protein]. Acyl-[acyl-carrier protein] + Malonyl-[acyl-carrier protein] <=> 3-Oxoacyl-[acyl-carrier protein] + CO2 + Acyl-carrier protein (R02768, EC 2.3.1.179). Catalysed by 3-oxoacyl-[acyl-carrier-protein] synthase II: fabF.
* 3-Oxoacyl-[acyl-carrier protein] <=> (3R)-3-Hydroxyacyl-[acyl-carrier protein]. (3R)-3-Hydroxyacyl-[acyl-carrier protein] + NADP+ <=> 3-Oxoacyl-[acyl-carrier protein] + NADPH + H+ (R02767, EC 1.1.1.100). Catalysed by 3-oxoacyl-[acyl-carrier protein] reductase: fabG1, fabG_1.
* (3R)-3-Hydroxyacyl-[acyl-carrier protein] <=> trans-2,3-Dehydroacyl-[acyl-carrier protein]. (3R)-3-Hydroxyacyl-[acyl-carrier protein] <=> trans-2,3-Dehydroacyl-[acyl-carrier protein] + H2O (R10208, EC 4.2.1.59). Catalysed by 3-hydroxyacyl-[acyl-carrier-protein] dehydratase: fabZ.
* trans-2,3-Dehydroacyl-[acyl-carrier protein] <=> Acyl-[acyl-carrier protein]. Acyl-[acyl-carrier protein] + NAD+ <=> trans-2,3-Dehydroacyl-[acyl-carrier protein] + NADH + H+ (R01403, EC 1.3.1.9). Catalysed by enoyl-[acyl-carrier protein] reductase II: fabK.
* Hexadecanoyl-[acp] + Malonyl-[acyl-carrier protein] => 3-Oxostearoyl-[acp]. Hexadecanoyl-[acp] + Malonyl-[acyl-carrier protein] <=> 3-Oxostearoyl-[acp] + Acyl-carrier protein + CO2 (R07762, EC 2.3.1.179). Catalysed by 3-oxoacyl-[acyl-carrier-protein] synthase II: fabF.
* 3-Oxostearoyl-[acp] <=> (3R)-3-Hydroxyoctadecanoyl-[acyl-carrier protein]. 3-Oxostearoyl-[acp] + NADPH + H+ <=> (3R)-3-Hydroxyoctadecanoyl-[acyl-carrier protein] + NADP+ (R07763, EC 1.1.1.100). Catalysed by 3-oxoacyl-[acyl-carrier protein] reductase: fabG1, fabG_1.
* (3R)-3-Hydroxyoctadecanoyl-[acyl-carrier protein] <=> (2E)-Octadecenoyl-[acp]. (3R)-3-Hydroxyoctadecanoyl-[acyl-carrier protein] <=> (2E)-Octadecenoyl-[acp] + H2O (R07764, EC 2.3.1.-, 4.2.1.-). Catalysed by 3-hydroxyacyl-[acyl-carrier-protein] dehydratase: fabZ.
* (2E)-Octadecenoyl-[acp] <=> Octadecanoyl-[acyl-carrier protein]. (2E)-Octadecenoyl-[acp] + NADH + H+ <=> Octadecanoyl-[acyl-carrier protein] + NAD+ (R07765, EC 1.3.1.9). Catalysed by enoyl-[acyl-carrier protein] reductase II: fabK.
* trans-Dec-2-enoyl-[acp] <=> cis-Dec-3-enoyl-[acp] (R07639, EC 5.3.3.14). Catalysed by trans-2-decenoyl-[acyl-carrier protein] isomerase: echA8 (NCTC12278_01548).

Other genes on the map
* acpB (NCTC12278_01545): acyl carrier protein [K02078]
* acpA (NCTC12278_00043): acyl carrier protein [K02078]

The pathway described above: Fatty acid biosynthesis - Streptococcus ferus
KEGG pathway sfer00061
Class: Metabolism > Lipid metabolism

Modules complete in this genome
* Fatty acid biosynthesis, initiation (M00082)
* Fatty acid biosynthesis, elongation (M00083)
